Riboflavin biosynthesis in Ammonifex degensii KC4

Class: Cofactor biosynthesis. Proteins placed by automatic annotation (unreviewed entries).

Sub-pathway: 2-hydroxy-3-oxobutyl phosphate from D-ribulose 5-phosphate
Step 1 of 1: 3,4-dihydroxy-2-butanone-4-phosphate synthase (EC 4.1.99.12); GTP cyclohydrolase II (EC 3.5.4.25). Genes: ribBA (Adeg_1980, C9R9T0)
  D-ribulose 5-phosphate = (2S)-2-hydroxy-3-oxobutyl phosphate + formate + H(+) [RHEA:18457]
  GTP + 4 H2O = 2,5-diamino-6-hydroxy-4-(5-phosphoribosylamino)-pyrimidine + formate + 2 phosphate + 3 H(+) [RHEA:23704]

Sub-pathway: 5-amino-6-(D-ribitylamino)uracil from GTP
Step 2 of 4: diaminohydroxyphosphoribosylaminopyrimidine deaminase (EC 3.5.4.26); 5-amino-6-(5-phosphoribosylamino)uracil reductase (EC 1.1.1.193). Genes: Adeg_1982 (C9R9T2)
  2,5-diamino-6-hydroxy-4-(5-phosphoribosylamino)-pyrimidine + H2O + H(+) = 5-amino-6-(5-phospho-D-ribosylamino)uracil + NH4(+) [RHEA:21868]
  5-amino-6-(5-phospho-D-ribitylamino)uracil + NADP(+) = 5-amino-6-(5-phospho-D-ribosylamino)uracil + NADPH + H(+) [RHEA:17845]

Sub-pathway: riboflavin from 2-hydroxy-3-oxobutyl phosphate and 5-amino-6-(D-ribitylamino)uracil
Step 1 of 2: 6,7-dimethyl-8-ribityllumazine synthase (EC 2.5.1.78). Genes: ribH (Adeg_1979, C9R9S9)
  (2S)-2-hydroxy-3-oxobutyl phosphate + 5-amino-6-(D-ribitylamino)uracil = 6,7-dimethyl-8-(1-D-ribityl)lumazine + phosphate + 2 H2O + H(+) [RHEA:26152]
